L-cysteine biosynthesis VI (reverse transsulfuration) in Cladosiphon okamuranus
Subsystem of cokagem C.okamuranus carotenoid curated, a genome-scale metabolic model of Cladosiphon okamuranus. It holds 3 reactions and 7 genes.

- S-adenosyl-L-homocysteine + H2O => S-ribosyl-L-homocysteine + adenine in the cytosol. adenosylhomocysteine nucleosidase, encoded by (g11072.t1) or (g14115.t1).
- L-serine + L-homocysteine <=> L-cystathionine + H2O in the cytosol. cystathionine β-synthase, encoded by (g13617.t1) or (g3608.t1) or (g18321.t1).
- L-cysteine + O-succinyl-L-homoserine <=> succinate + L-cystathionine + H+ in the cytosol. cystathionine gamma-synthase, encoded by (g13617.t1) or (g12828.t1) or (g16802.t1) or (g18321.t1).

Genes: g11072.t1, g14115.t1, g13617.t1, g3608.t1, g18321.t1, g12828.t1, g16802.t1